Organism: Neisseria zalophi. Proteins placed by automatic annotation (unreviewed entries).

Sub-pathway: phenylpyruvate from prephenate
Step 1 of 1: prephenate dehydratase (EC 4.2.1.51); chorismate mutase (EC 5.4.99.5). Genes: D0T92_03180 (A0A5J6PSA2)
  prephenate + H(+) = 3-phenylpyruvate + CO2 + H2O [RHEA:21648]
  chorismate = prephenate [RHEA:13897]

Pathway: L-phenylalanine biosynthesis (amino-acid biosynthesis) in Neisseria zalophi.
